Organism: Rattus norvegicus (translated from human by orthology)
Evidence: text mining, prediction, high-throughput screens or automatic expansion of pathway diagrams; not curated as such by hand

Text-mined or predicted regulation:
- Transcription factors without a cited paper, each regulates transcription of [this gene product]: A6HJD2, A6J8V5, A6JMJ5, A6JNT8, Gtf2b, Myc, Nr3c1, Sin3a, Taf1, Tbp [ENCODE-proximal]; A6KC47 [ARACNe-GTEx, PAZAR, DoRothEA confidence D]; Egr1 [ENCODE-proximal, JASPAR, PAZAR, DoRothEA confidence C]; Ets1 [ENCODE-proximal, PAZAR, DoRothEA confidence D]; Fos [PAZAR, DoRothEA confidence D]

Target: D3ZT78
Identifier: D3ZT78